Phytohormone action > ethylene > perception and signal transduction > signal transducer EIN2 kinase (CTR1)
Sorghum bicolor, MapMan bin assignment (PLAZA 5.0)

Identifier: 11.5.2.5
Parent bin: Phytohormone action > ethylene > perception and signal transduction

Genes assigned to this bin (2):
- LOC8059618 (serine/threonine-protein kinase CTR1)
- LOC8061690 (serine/threonine-protein kinase CTR1)
